MapMan bin: Protein modification > lipidation > glycophosphatidylinositol (GPI) anchor addition > GPI pre-assembly > phosphoethanolamine transferase-II (PIG-F)
Species: Arabidopsis thaliana
Database: MapMan bin assignment (PLAZA 5.0)
Identifier: 18.3.4.1.7
Parent bin: Protein modification > lipidation > glycophosphatidylinositol (GPI) anchor addition > GPI pre-assembly

Genes assigned to this bin (1):
- AT1G16040 (phosphatidylinositol-glycan biosynthesis class F-like protein)
